MapMan bin: Cell cycle organisation > mitosis and meiosis > metaphase to anaphase transition > Anaphase-Promoting Complex/Cyclosome (APC/C)-dependent ubiquitination > activator protein (CDC20)
Species: Digitaria exilis
Database: MapMan bin assignment (PLAZA 5.0)
Identifier: 13.3.3.1.4
Parent bin: Cell cycle organisation > mitosis and meiosis > metaphase to anaphase transition > Anaphase-Promoting Complex/Cyclosome (APC/C)-dependent ubiquitination

Genes assigned to this bin (6):
- Dexi1A01G0011670
- Dexi1A01G0024260
- Dexi1B01G0011100
- Dexi1B01G0023300
- Dexi7A01G0017720
- Dexi7B01G0018360
